Organism: Cucumis sativus
Source: MapMan bin assignment (MapMan store resource 536)

Component (1):
csav3_2g031230

Component (2):
csav3_7g025230, csav3_5g037190

Component (1):
csav3_6g034220

Component (1):
csav3_3g013100

Component (2):
csav3_6g032330, csav3_5g030400

Component (1):
csav3_3g009670

Component (1):
csav3_6g021700

MapMan bin: Protein homeostasis > ubiquitin-proteasome system > 26S proteasome > 20S core particle > beta-type components
Identifier: 19.2.5.1.2
Parent bin: Protein homeostasis > ubiquitin-proteasome system > 26S proteasome > 20S core particle
Child terms with annotated genes: Protein homeostasis > ubiquitin-proteasome system > 26S proteasome > 20S core particle > beta-type components > component beta type-1 (1); Protein homeostasis > ubiquitin-proteasome system > 26S proteasome > 20S core particle > beta-type components > component beta type-2 (2); Protein homeostasis > ubiquitin-proteasome system > 26S proteasome > 20S core particle > beta-type components > component beta type-3 (1); Protein homeostasis > ubiquitin-proteasome system > 26S proteasome > 20S core particle > beta-type components > component beta type-4 (1); Protein homeostasis > ubiquitin-proteasome system > 26S proteasome > 20S core particle > beta-type components > component beta type-5 (2); Protein homeostasis > ubiquitin-proteasome system > 26S proteasome > 20S core particle > beta-type components > component beta type-6 (1); Protein homeostasis > ubiquitin-proteasome system > 26S proteasome > 20S core particle > beta-type components > component beta type-7 (1)
